Organism: Planotetraspora phitsanulokensis. Proteins placed by automatic annotation (unreviewed entries).

Sub-pathway: N(2)-acetyl-L-ornithine from L-glutamate
Step 1 of 4: amino-acid N-acetyltransferase (EC 2.3.1.1); glutamate N-acetyltransferase (EC 2.3.1.35). Genes: argJ (Pph01_75680, A0A8J3UD28)
  L-glutamate + acetyl-CoA = N-acetyl-L-glutamate + CoA + H(+) [RHEA:24292]
  N(2)-acetyl-L-ornithine + L-glutamate = N-acetyl-L-glutamate + L-ornithine [RHEA:15349]
Step 2 of 4: acetylglutamate kinase (EC 2.7.2.8). Genes: argB (Pph01_75690, A0A8J3UDL5)
  N-acetyl-L-glutamate + ATP = N-acetyl-L-glutamyl 5-phosphate + ADP [RHEA:14629]
Step 3 of 4: N-acetyl-gamma-glutamyl-phosphate reductase (EC 1.2.1.38). Genes: argC (Pph01_75670, A0A8J3UBT9)
  N-acetyl-L-glutamate 5-semialdehyde + phosphate + NADP(+) = N-acetyl-L-glutamyl 5-phosphate + NADPH + H(+) [RHEA:21588]
Step 4 of 4: acetylornithine transaminase (EC 2.6.1.11). Genes: argD (Pph01_75700, A0A8J3UF60)
  N(2)-acetyl-L-ornithine + 2-oxoglutarate = N-acetyl-L-glutamate 5-semialdehyde + L-glutamate [RHEA:18049]

Sub-pathway: carbamoyl phosphate from bicarbonate
Step 1 of 1: carbamoyl-phosphate synthase (glutamine-hydrolyzing) (EC 6.3.5.5). Genes: carA (Pph01_03260, A0A8J3TYY1)
  hydrogencarbonate + L-glutamine + 2 ATP + H2O = carbamoyl phosphate + L-glutamate + 2 ADP + phosphate + 2 H(+) [RHEA:18633]
  L-glutamine + H2O = L-glutamate + NH4(+) [RHEA:15889]
Step 1 of 1: carbamoyl-phosphate synthase (glutamine-hydrolyzing) (EC 6.3.5.5); carbamoyl-phosphate synthase (ammonia) (EC 6.3.4.16). Genes: carB (Pph01_03270, A0A8J3U3B4)
  hydrogencarbonate + L-glutamine + 2 ATP + H2O = carbamoyl phosphate + L-glutamate + 2 ADP + phosphate + 2 H(+) [RHEA:18633]
  hydrogencarbonate + NH4(+) + 2 ATP = carbamoyl phosphate + 2 ADP + phosphate + 2 H(+) [RHEA:18029]

Sub-pathway: L-arginine from L-ornithine and carbamoyl phosphate
Step 2 of 3: argininosuccinate synthase (EC 6.3.4.5). Genes: argG (Pph01_06850, A0A8J3U2C1)
  L-citrulline + L-aspartate + ATP = 2-(N(omega)-L-arginino)succinate + AMP + diphosphate + H(+) [RHEA:10932]
Step 3 of 3: argininosuccinate lyase (EC 4.3.2.1). Genes: argH (Pph01_75730, A0A8J3UQ07)
  2-(N(omega)-L-arginino)succinate = fumarate + L-arginine [RHEA:24020]

Not placed at a step:
Other members. Genes: argR (Pph01_75720, A0A8J3UHV1)

Pathway: L-arginine biosynthesis (amino-acid biosynthesis) in Planotetraspora phitsanulokensis.
